Tetrahydrofolylpolyglutamate biosynthesis in Geotrichum candidum

Class: Cofactor biosynthesis. Proteins placed by automatic annotation (unreviewed entries).

Member: tetrahydrofolate synthase (EC 6.3.2.17). Genes: BN980_GECA15s03123g (A0A0J9XGN4)
  (6S)-5,6,7,8-tetrahydrofolyl-(gamma-L-Glu)(n) + L-glutamate + ATP = (6S)-5,6,7,8-tetrahydrofolyl-(gamma-L-Glu)(n+1) + ADP + phosphate + H(+) [RHEA:10580]
Member: dihydrofolate synthase (EC 6.3.2.12). Genes: BN980_GECA02s08007g (A0A0J9X535)
  7,8-dihydropteroate + L-glutamate + ATP = 7,8-dihydrofolate + ADP + phosphate + H(+) [RHEA:23584]
